Redox homeostasis > glutathione-based redox regulation > glutathione biosynthesis > gamma-glutamyl:cysteine ligase
Cucumis sativus, MapMan bin assignment (MapMan store resource 536)

Identifier: 10.3.1.1
Parent bin: Redox homeostasis > glutathione-based redox regulation > glutathione biosynthesis

Genes assigned to this bin (1):
- csav3_5g002830
